Membrane Metabolism in Algoriphagus zhangzhouensis DSM 25035
Subsystem of EMBL GEMs Algoriphagus zhangzhouensis DSM 25035, a genome-scale metabolic model of Algoriphagus zhangzhouensis DSM 25035. It holds 10 reactions and 1 gene.
The model file names no subsystems; reactions are grouped by the subsystem or pathway that their identifiers have in BiGG, VMH, KEGG or MetaCyc, so a group may be only a fragment of its pathway.

1. FASm220
   3 H+ + (S)-Methylmalonyl-CoA + 2 Nicotinamide adenine dinucleotide phosphate - reduced + Arachidic acid => CO2 + Coenzyme A + H2O + 2 Nicotinamide adenine dinucleotide phosphate + Methyl behenic acid  (cytosol)
   Genes: WP_073573495.1

2. FASm240
   3 H+ + (S)-Methylmalonyl-CoA + 2 Nicotinamide adenine dinucleotide phosphate - reduced + Methyl behenic acid => CO2 + Coenzyme A + H2O + 2 Nicotinamide adenine dinucleotide phosphate + Dimethyl lignoceric acid  (cytosol)
   Genes: WP_073573495.1

3. FASm260
   3 H+ + (S)-Methylmalonyl-CoA + 2 Nicotinamide adenine dinucleotide phosphate - reduced + Dimethyl lignoceric acid => CO2 + Coenzyme A + H2O + 2 Nicotinamide adenine dinucleotide phosphate + Tri-methyl hexacosanoate  (cytosol)
   Genes: WP_073573495.1

4. FASm280
   3 H+ + (S)-Methylmalonyl-CoA + 2 Nicotinamide adenine dinucleotide phosphate - reduced + Tri-methyl hexacosanoate => CO2 + Coenzyme A + H2O + 2 Nicotinamide adenine dinucleotide phosphate + Tetra-methyl octacosanoate  (cytosol)
   Genes: WP_073573495.1

5. PDIMAS
   2 H+ + 2 Tetra-methyl octacosanoate + Phthiocerol A => 2 H2O + Phthiocerol dimycocerosate A (Mtb)  (cytosol)

6. GGLUCT2
   5 L Glutamyl L alanine => L-Alanine + 5-Oxoproline  (cytosol)

7. PREPTHS
   14 H+ + 2 Malonyl-CoA + 2 (S)-Methylmalonyl-CoA + 10 Nicotinamide adenine dinucleotide phosphate - reduced + Eicosanoyl-ACP (n-C20:0) => 2 CO2 + 4 Coenzyme A + 5 H2O + 10 Nicotinamide adenine dinucleotide phosphate + Phthiocerol precursor bound ACP  (cytosol)

8. PREPHACPH
   H2O + Phthiocerol precursor bound ACP => Acyl carrier protein + H+ + Phthiocerol precursor  (cytosol)

9. PHTHDLS
   H+ + Phthiocerol precursor => CO2 + Phthiodolone  (cytosol)

10. PHTHS
   S-Adenosyl-L-methionine + Nicotinamide adenine dinucleotide phosphate - reduced + Phthiodolone => S-Adenosyl-L-homocysteine + Nicotinamide adenine dinucleotide phosphate + Phthiocerol A  (cytosol)